Selenocysteinyl-tRNA(Sec) biosynthesis in Pseudoalteromonas rubra

Class: Aminoacyl-tRNA biosynthesis. Proteins placed by automatic annotation (unreviewed entries).

Sub-pathway: L-seryl-tRNA(Sec) from L-serine and tRNA(Sec)
Step 1 of 1: serine--tRNA ligase (EC 6.1.1.11). Genes: serS (TW77_07890, A0A0F4QR24)
  tRNA(Sec) + L-serine + ATP = L-seryl-tRNA(Sec) + AMP + diphosphate + H(+) [RHEA:42580]
  tRNA(Ser) + L-serine + ATP = L-seryl-tRNA(Ser) + AMP + diphosphate + H(+) [RHEA:12292]
